Galactose metabolism in Mycobacterium parmense DSM 44553
Subsystem of EMBL GEMs Mycobacterium parmense DSM 44553, a genome-scale metabolic model of Mycobacterium parmense DSM 44553. It holds 3 reactions.
The model file names no subsystems; reactions are grouped by the subsystem or pathway that their identifiers have in BiGG, VMH, KEGG or MetaCyc, so a group may be only a fragment of its pathway.

1. Galactose 1 phosphate uridylyltransferase (GALT), EC 2.7.7.64
   Alpha-D-Galactose 1-phosphate + H+ + UTP <-> Diphosphate + UDPgalactose  (cytosol)

2. Beta-glucuronidase (tryptophanyl) (GLCAASE3)
   H2O + Tryptophanyl-beta-D-glucuronide -> D-Glucuronate + H+ + L-Tryptophan  (cytosol)

3. Glucuronosyltransferase (tryptophanyl) (GLCURT)
   L-Tryptophan + UDP-D-glucuronate <-> UDP + Tryptophanyl-beta-D-glucuronide  (cytosol)